Oxidative phosphorylation in Antrodiaetus unicolor

Class: Energy metabolism. Proteins placed by automatic annotation (unreviewed entries).

Member: cytochrome-c oxidase (EC 7.1.1.9). Genes: A4GGP6, A4GGP7, A4GGP8, A4GGP9, COI (Q4QSU5)
  4 Fe(II)-[cytochrome c] + O2 + 8 H(+)(in) = 4 Fe(III)-[cytochrome c] + 2 H2O + 4 H(+)(out) [RHEA:11436]
